EMBL GEMs Arenitalea lutea P7 3 5: Glutamate metabolism
Organism: Arenitalea lutea P7 3 5
5 reactions and 8 genes.
The model file names no subsystems; reactions are grouped by the subsystem or pathway that their identifiers have in BiGG, VMH, KEGG or MetaCyc, so a group may be only a fragment of its pathway.

- L-Glutamine + H2O => L-Glutamate + Ammonium in the periplasm. Glutaminase (EC 6.3.5.5), encoded by WP_019386715.1.
- ATP + L-Glutamate + Ammonium => ADP + L-Glutamine + H+ + Phosphate in the cytosol. Glutamine synthetase (EC 6.3.1.2), encoded by WP_019388079.1 or WP_019388080.1.
- L-Glutamine + H2O => L-Glutamate + Ammonium in the cytosol. Glutaminase (EC 6.3.5.5), encoded by WP_019388550.1.
- L-Glutamate + H2O + Nicotinamide adenine dinucleotide phosphate <=> 2-Oxoglutarate + H+ + Nicotinamide adenine dinucleotide phosphate - reduced + Ammonium in the cytosol. Glutamate dehydrogenase (NADP) (EC 1.4.1.4), encoded by WP_019386204.1 or WP_019388446.1.
- 2-Oxoglutarate + L-Glutamine + H+ + Nicotinamide adenine dinucleotide phosphate - reduced => 2 L-Glutamate + Nicotinamide adenine dinucleotide phosphate in the cytosol. Glutamate synthase (NADPH) (EC 1.4.1.13), encoded by WP_019386783.1 and WP_026009961.1.